# Coenzyme metabolism > tetrapyrrol biosynthesis > protoporphyrin IX formation

Organism: Solanum lycopersicum
Source: MapMan bin assignment (PLAZA 5.0)

Coenzyme metabolism > tetrapyrrol biosynthesis > protoporphyrin IX formation > uroporphyrinogen III decarboxylase (2):
LOC101250511, LOC101260578

Coenzyme metabolism > tetrapyrrol biosynthesis > protoporphyrin IX formation > coproporphyrinogen III oxidase activities (2):
LOC101260673, LOC101261314

Coenzyme metabolism > tetrapyrrol biosynthesis > protoporphyrin IX formation > protoporphyrinogen IX oxidase (1):
- LOC101259974 (protoporphyrinogen oxidase)

Identifier: 7.12.4
Parent bin: Coenzyme metabolism > tetrapyrrol biosynthesis
Child terms with annotated genes: Coenzyme metabolism > tetrapyrrol biosynthesis > protoporphyrin IX formation > uroporphyrinogen III decarboxylase (2); Coenzyme metabolism > tetrapyrrol biosynthesis > protoporphyrin IX formation > coproporphyrinogen III oxidase activities (2); Coenzyme metabolism > tetrapyrrol biosynthesis > protoporphyrin IX formation > protoporphyrinogen IX oxidase (1)
